Organism: Pontibacter ramchanderi. Proteins placed by automatic annotation (unreviewed entries).

Sub-pathway: phenylpyruvate from prephenate
Step 1 of 1: prephenate dehydratase (EC 4.2.1.51). Genes: BD749_3160 (A0A2N3U9A1)
  prephenate + H(+) = 3-phenylpyruvate + CO2 + H2O [RHEA:21648]

Pathway: L-phenylalanine biosynthesis (amino-acid biosynthesis) in Pontibacter ramchanderi.
